Pyrimidine degradation in Kluyvera intermedia NCTC12125

Genome GCF_900635475.1 (Gammaproteobacteria); 7 of 7 orthologous groups present.

- SsuD, Pyrimidine monooxygenase RutA (COG2141; EC 1.14.99.46): EL028_RS07555 (WP_126440767.1, 401 aa), EL028_RS20140 (WP_062774211.1, 335 aa), EL028_RS21695 (WP_062773185.1, 448 aa)
  (1) uracil + FMNH2 + NADH + O2 = (Z)-3-ureidoacrylate + FMN + NAD(+) + H2O + H(+). (2) thymine + FMNH2 + NADH + O2 = (Z)-2-methylureidoacrylate + FMN + NAD(+) + H2O + H(+)
- PncA, Ureidoacrylate amidohydrolase (COG1335; EC 3.5.1.110): EL028_RS04180 (WP_062776128.1, 188 aa), EL028_RS07535 (WP_062774730.1, 213 aa), EL028_RS07755 (WP_062774802.1, 194 aa), EL028_RS08350 (WP_062779872.1, 225 aa), EL028_RS11805 (WP_062773951.1, 213 aa), EL028_RS18490 (WP_016246481.1, 162 aa)
  (1) (Z)-3-ureidoacrylate + H2O + H(+) = (Z)-3-aminoacrylate + NH4(+) + CO2. (2) (Z)-2-methylureidoacrylate + H2O + H(+) = (Z)-2-methylaminoacrylate + NH4(+) + CO2
- RidA, Enamine deaminase RidA (COG0251; EC 3.5.99.10): EL028_RS04510 (WP_062776224.1, 114 aa), EL028_RS14250 (WP_062777803.1, 128 aa), EL028_RS15560 (WP_062779390.1, 126 aa)
  (1) 2-iminobutanoate + H2O = 2-oxobutanoate + NH4(+). (2) 2-iminopropanoate + H2O = pyruvate + NH4(+)
- NfnB, Malonic semialdehyde reductase (COG0778; EC 1.1.1.298): EL028_RS07520 (WP_062774724.1, 183 aa), EL028_RS09430 (WP_062775027.1, 240 aa), EL028_RS10685 (WP_062777124.1, 217 aa)
  3-hydroxypropanoate + NADP(+) = 3-oxopropanoate + NADPH + H(+)
- YdfG, 3-hydroxy acid dehydrogenase (COG4221; 1.1.1.298;EC 1.1.1.381): EL028_RS06215 (WP_062773415.1, 249 aa), EL028_RS10615 (WP_062775261.1, 254 aa), EL028_RS12065 (WP_062774045.1, 244 aa)
  3-hydroxypropanoate + NADP(+) = 3-oxopropanoate + NADPH + H(+); L-allo-threonine + NADP(+) = aminoacetone + CO2 + NADPH
- RutF, NADH-flavin reductase (COG1853; EC 1.5.1.42): EL028_RS04695 (WP_062776277.1, 162 aa), EL028_RS09675 (WP_062774949.1, 204 aa), EL028_RS12000 (WP_062774022.1, 171 aa)
  FMNH2 + NAD(+) = FMN + NADH + 2 H(+)
- UraA, Xanthine/uracil permease (COG2233): EL028_RS01040 (WP_062774464.1, 429 aa), EL028_RS06815 (WP_062777590.1, 433 aa), EL028_RS17580 (WP_062775914.1, 463 aa)
